Pentose phosphate pathway in Capnocytophaga granulosa

Class: Carbohydrate degradation. Proteins placed by automatic annotation (unreviewed entries).

Sub-pathway: D-glyceraldehyde 3-phosphate and beta-D-fructose 6-phosphate from D-ribose 5-phosphate and D-xylulose 5-phosphate (non-oxidative stage)
Step 2 of 3: transaldolase (EC 2.2.1.2). Genes: tal (SAMN05444420_10920, A0A1H2Z5B4)
  D-sedoheptulose 7-phosphate + D-glyceraldehyde 3-phosphate = D-erythrose 4-phosphate + beta-D-fructose 6-phosphate [RHEA:17053]
